ecModel_batch_improved (Yeast-Species-GEMs, ec_Kluyveromyces_lactis_GEM): Steroid biosynthesis (part 1 of 2)
Organism: Kluyveromyces lactis
228 reactions and 21 genes.

1. C-4 methyl sterol oxidase, EC 1.14.13.72
   4alpha-methylzymosterol + H+ + NADPH + oxygen -> H2O + NADP(+) + zymosterol intermediate 1a  (cytoplasm)
   Genes: Q6CVZ9_KLULA

2. C-3 sterol dehydrogenase, EC 1.1.1.170
   NADP(+) + zymosterol intermediate 1c -> CO2 + H+ + NADPH + zymosterol intermediate 2  (cytoplasm)
   Genes: Q6CSR4_KLULA

3. C-4 methyl sterol oxidase, EC 1.14.13.72
   H+ + NADPH + oxygen + zymosterol intermediate 1a -> 2 H2O + NADP(+) + zymosterol intermediate 1b  (cytoplasm)
   Genes: Q6CVZ9_KLULA

4. C-4 methyl sterol oxidase, EC 1.14.13.72
   H+ + NADPH + oxygen + zymosterol intermediate 1b -> H2O + NADP(+) + zymosterol intermediate 1c  (cytoplasm)
   Genes: Q6CVZ9_KLULA

5. C-s24 sterol reductase, EC 1.3.1.71
   ergosta-5,7,22,24(28)-tetraen-3beta-ol + H+ + NADPH -> ergosterol + NADP(+)  (endoplasmic reticulum)
   Genes: Q6CXW6_KLULA

6. squalene epoxidase (NAD), EC 1.14.14.17
   H+ + NADH + oxygen + squalene -> (S)-2,3-epoxysqualene + H2O + NAD  (endoplasmic reticulum)
   Genes: Q6CJX6_KLULA

7. squalene epoxidase (NADP), EC 1.14.14.17
   H+ + NADPH + oxygen + squalene -> (S)-2,3-epoxysqualene + H2O + NADP(+)  (endoplasmic reticulum)
   Genes: Q6CJX6_KLULA

8. squalene synthase, EC 2.5.1.21
   2 farnesyl diphosphate + H+ + NADPH -> 2 diphosphate + NADP(+) + squalene  (cytoplasm)
   Genes: Q6CRI2_KLULA

9. diacylglycerol acyltransferase (1-16:0, 2-16:1, 3-16:0), ER membrane, EC 2.3.1.20, 2.3.1.22, 2.3.1.26
   palmitoyl-CoA + diglyceride (1-16:0, 2-16:1) -> CoA + triglyceride (1-16:0, 2-16:1, 3-16:0)  (endoplasmic reticulum membrane)
   Genes: Q6CTY2_KLULA or Q6CKF1_KLULA

10. diacylglycerol acyltransferase (1-16:0, 2-18:1, 3-16:0), ER membrane, EC 2.3.1.20, 2.3.1.22, 2.3.1.26
   palmitoyl-CoA + diglyceride (1-16:0, 2-18:1) -> CoA + triglyceride (1-16:0, 2-18:1, 3-16:0)  (endoplasmic reticulum membrane)
   Genes: Q6CTY2_KLULA or Q6CKF1_KLULA

11. diacylglycerol acyltransferase (1-16:1, 2-16:1, 3-16:0), ER membrane, EC 2.3.1.20, 2.3.1.22, 2.3.1.26
   palmitoyl-CoA + diglyceride (1-16:1, 2-16:1) -> CoA + triglyceride (1-16:1, 2-16:1, 3-16:0)  (endoplasmic reticulum membrane)
   Genes: Q6CTY2_KLULA or Q6CKF1_KLULA

12. diacylglycerol acyltransferase (1-16:1, 2-18:1, 3-16:0), ER membrane, EC 2.3.1.20, 2.3.1.22, 2.3.1.26
   palmitoyl-CoA + diglyceride (1-16:1, 2-18:1) -> CoA + triglyceride (1-16:1, 2-18:1, 3-16:0)  (endoplasmic reticulum membrane)
   Genes: Q6CTY2_KLULA or Q6CKF1_KLULA

13. diacylglycerol acyltransferase (1-18:0, 2-16:1, 3-16:0), ER membrane, EC 2.3.1.20, 2.3.1.22, 2.3.1.26
   palmitoyl-CoA + diglyceride (1-18:0, 2-16:1) -> CoA + triglyceride (1-18:0, 2-16:1, 3-16:0)  (endoplasmic reticulum membrane)
   Genes: Q6CTY2_KLULA or Q6CKF1_KLULA

14. diacylglycerol acyltransferase (1-18:0, 2-18:1, 3-16:0), ER membrane, EC 2.3.1.20, 2.3.1.22, 2.3.1.26
   palmitoyl-CoA + diglyceride (1-18:0, 2-18:1) -> CoA + triglyceride (1-18:0, 2-18:1, 3-16:0)  (endoplasmic reticulum membrane)
   Genes: Q6CTY2_KLULA or Q6CKF1_KLULA

15. diacylglycerol acyltransferase (1-18:1, 2-16:1, 3-16:0), ER membrane, EC 2.3.1.20, 2.3.1.22, 2.3.1.26
   palmitoyl-CoA + diglyceride (1-18:1, 2-16:1) -> CoA + triglyceride (1-18:1, 2-16:1, 3-16:0)  (endoplasmic reticulum membrane)
   Genes: Q6CTY2_KLULA or Q6CKF1_KLULA

16. diacylglycerol acyltransferase (1-18:1, 2-18:1, 3-16:0), ER membrane, EC 2.3.1.20, 2.3.1.22, 2.3.1.26
   palmitoyl-CoA + diglyceride (1-18:1, 2-18:1) -> CoA + triglyceride (1-18:1, 2-18:1, 3-16:0)  (endoplasmic reticulum membrane)
   Genes: Q6CTY2_KLULA or Q6CKF1_KLULA

17. diacylglycerol acyltransferase (1-16:0, 2-16:1, 3-18:0), ER membrane, EC 2.3.1.20, 2.3.1.22, 2.3.1.26
   stearoyl-CoA + diglyceride (1-16:0, 2-16:1) -> CoA + triglyceride (1-16:0, 2-16:1, 3-18:0)  (endoplasmic reticulum membrane)
   Genes: Q6CTY2_KLULA or Q6CKF1_KLULA

18. diacylglycerol acyltransferase (1-16:0, 2-18:1, 3-18:0), ER membrane, EC 2.3.1.20, 2.3.1.22, 2.3.1.26
   stearoyl-CoA + diglyceride (1-16:0, 2-18:1) -> CoA + triglyceride (1-16:0, 2-18:1, 3-18:0)  (endoplasmic reticulum membrane)
   Genes: Q6CTY2_KLULA or Q6CKF1_KLULA

19. diacylglycerol acyltransferase (1-16:1, 2-16:1, 3-18:0), ER membrane, EC 2.3.1.20, 2.3.1.22, 2.3.1.26
   stearoyl-CoA + diglyceride (1-16:1, 2-16:1) -> CoA + triglyceride (1-16:1, 2-16:1, 3-18:0)  (endoplasmic reticulum membrane)
   Genes: Q6CTY2_KLULA or Q6CKF1_KLULA

20. diacylglycerol acyltransferase (1-16:1, 2-18:1, 3-18:0), ER membrane, EC 2.3.1.20, 2.3.1.22, 2.3.1.26
   stearoyl-CoA + diglyceride (1-16:1, 2-18:1) -> CoA + triglyceride (1-16:1, 2-18:1, 3-18:0)  (endoplasmic reticulum membrane)
   Genes: Q6CTY2_KLULA or Q6CKF1_KLULA

21. diacylglycerol acyltransferase (1-18:0, 2-16:1, 3-18:0), ER membrane, EC 2.3.1.20, 2.3.1.22, 2.3.1.26
   stearoyl-CoA + diglyceride (1-18:0, 2-16:1) -> CoA + triglyceride (1-18:0, 2-16:1, 3-18:0)  (endoplasmic reticulum membrane)
   Genes: Q6CTY2_KLULA or Q6CKF1_KLULA

22. diacylglycerol acyltransferase (1-18:0, 2-18:1, 3-18:0), ER membrane, EC 2.3.1.20, 2.3.1.22, 2.3.1.26
   stearoyl-CoA + diglyceride (1-18:0, 2-18:1) -> CoA + triglyceride (1-18:0, 2-18:1, 3-18:0)  (endoplasmic reticulum membrane)
   Genes: Q6CTY2_KLULA or Q6CKF1_KLULA

23. diacylglycerol acyltransferase (1-18:1, 2-16:1, 3-18:0), ER membrane, EC 2.3.1.20, 2.3.1.22, 2.3.1.26
   stearoyl-CoA + diglyceride (1-18:1, 2-16:1) -> CoA + triglyceride (1-18:1, 2-16:1, 3-18:0)  (endoplasmic reticulum membrane)
   Genes: Q6CTY2_KLULA or Q6CKF1_KLULA

24. diacylglycerol acyltransferase (1-18:1, 2-18:1, 3-18:0), ER membrane, EC 2.3.1.20, 2.3.1.22, 2.3.1.26
   stearoyl-CoA + diglyceride (1-18:1, 2-18:1) -> CoA + triglyceride (1-18:1, 2-18:1, 3-18:0)  (endoplasmic reticulum membrane)
   Genes: Q6CTY2_KLULA or Q6CKF1_KLULA

25. ergosteryl ester hydrolase (16:1), lipid particle, EC 3.1.1.13
   ergosteryl palmitoleate + H2O -> ergosterol + H+ + palmitoleate  (lipid particle)
   Genes: KLLA0_F15576g [Q6CJV9_KLULA]

26. ergosteryl ester hydrolase (18:1), lipid particle, EC 3.1.1.13
   H2O + ergosteryl oleate -> ergosterol + H+ + oleate  (lipid particle)
   Genes: KLLA0_F15576g [Q6CJV9_KLULA]

27. lanosterol synthase (No1)
   (S)-2,3-epoxysqualene + 7.6947e-07 prot_Q6CVQ7 -> lanosterol  (cytoplasm)
   Genes: Q6CVQ7_KLULA

28. cytochrome P450 lanosterol 14-alpha-demethylase (NADP) (No1)
   2 H+ + lanosterol + 3 NADPH + 3 oxygen + 8.1699e-05 prot_Q6CPN0 + 8.1699e-05 prot_Q6CRI8 -> 4,4-dimethyl-5alpha-cholesta-8,14,24-trien-3beta-ol + formate + 4 H2O + 3 NADP(+)  (cytoplasm)
   Genes: Q6CPN0_KLULA and NCP1 [Q6CRI8_KLULA]

29. C-14 sterol reductase, EC 1.3.1.70
   4,4-dimethyl-5alpha-cholesta-8,14,24-trien-3beta-ol + H+ + NADPH -> 14-demethyllanosterol + NADP(+)  (cytoplasm)
   Genes: Q6CTJ5_KLULA

30. C-4 sterol methyl oxidase (4,4-dimethylzymosterol), EC 1.14.13.72
   14-demethyllanosterol + 3 H+ + 3 NADPH + 3 oxygen -> 4beta-methylzymosterol-4alpha-carboxylic acid + 4 H2O + 3 NADP(+)  (cytoplasm)
   Genes: Q6CVZ9_KLULA

31. C-3 sterol dehydrogenase (4-methylzymosterol), EC 1.1.1.170
   4beta-methylzymosterol-4alpha-carboxylic acid + NAD -> 3-dehydro-4-methylzymosterol + CO2 + H+ + NADH  (cytoplasm)
   Genes: Q6CSR4_KLULA

32. S-adenosyl-methionine delta-24-sterol-c-methyltransferase (No1)
   S-adenosyl-L-methionine + zymosterol + 0.025253 prot_Q6CYB3 -> fecosterol + H+ + S-adenosyl-L-homocysteine  (cytoplasm)
   Genes: ERG6 [ERG6_KLULA]

33. C-8 sterol isomerase, EC 5.-.-.-
   fecosterol -> episterol  (cytoplasm)
   Genes: Q6CL22_KLULA

34. C-5 sterol desaturase, EC 1.14.19.20
   episterol + H+ + NADPH + oxygen -> ergosta-5,7,24(28)-trien-3beta-ol + 2 H2O + NADP(+)  (cytoplasm)
   Genes: Q6CKQ7_KLULA

35. C-22 sterol desaturase (NADP), EC 1.14.19.41
   ergosta-5,7,24(28)-trien-3beta-ol + H+ + NADPH + oxygen -> ergosta-5,7,22,24(28)-tetraen-3beta-ol + 2 H2O + NADP(+)  (cytoplasm)
   Genes: Q6CR77_KLULA

36. 1-acyl-sn-glycerol-3-phosphate acyltransferase (1-16:0, 2-18:1), lipid particle (arm)
   oleoyl-CoA + 1-acyl-sn-glycerol 3-phosphate (16:0) -> pmet_r_2340  (lipid particle)
   Genes: Q6CPY5_KLULA or Q6CXK3_KLULA

37. 1-acyl-sn-glycerol-3-phosphate acyltransferase (1-16:0, 2-18:1), lipid particle (No1)
   0.0037037 prot_Q6CPY5 [cytoplasm] + pmet_r_2340 [lipid particle] -> CoA [lipid particle] + phosphatidate (1-16:0, 2-18:1) [lipid particle]
   Genes: Q6CPY5_KLULA

38. 1-acyl-sn-glycerol-3-phosphate acyltransferase (1-16:0, 2-18:1), lipid particle (No2)
   pmet_r_2340 [lipid particle] + 0.00015579 prot_Q6CXK3 [cytoplasm] -> CoA [lipid particle] + phosphatidate (1-16:0, 2-18:1) [lipid particle]
   Genes: Q6CXK3_KLULA

39. 1-acyl-sn-glycerol-3-phosphate acyltransferase (1-16:1, 2-18:1), lipid particle (arm)
   oleoyl-CoA + 1-acyl-sn-glycerol 3-phosphate (16:1) -> pmet_r_2341  (lipid particle)
   Genes: Q6CPY5_KLULA or Q6CXK3_KLULA

40. 1-acyl-sn-glycerol-3-phosphate acyltransferase (1-16:1, 2-18:1), lipid particle (No1)
   0.0037037 prot_Q6CPY5 [cytoplasm] + pmet_r_2341 [lipid particle] -> CoA [lipid particle] + phosphatidate (1-16:1, 2-18:1) [lipid particle]
   Genes: Q6CPY5_KLULA

41. 1-acyl-sn-glycerol-3-phosphate acyltransferase (1-16:1, 2-18:1), lipid particle (No2)
   0.00015579 prot_Q6CXK3 [cytoplasm] + pmet_r_2341 [lipid particle] -> CoA [lipid particle] + phosphatidate (1-16:1, 2-18:1) [lipid particle]
   Genes: Q6CXK3_KLULA

42. 1-acyl-sn-glycerol-3-phosphate acyltransferase (1-18:0, 2-18:1), lipid particle (arm)
   oleoyl-CoA + 1-acyl-sn-glycerol 3-phosphate (18:0) -> pmet_r_2342  (lipid particle)
   Genes: Q6CPY5_KLULA or Q6CXK3_KLULA

43. 1-acyl-sn-glycerol-3-phosphate acyltransferase (1-18:0, 2-18:1), lipid particle (No1)
   0.0037037 prot_Q6CPY5 [cytoplasm] + pmet_r_2342 [lipid particle] -> CoA [lipid particle] + phosphatidate (1-18:0, 2-18:1) [lipid particle]
   Genes: Q6CPY5_KLULA

44. 1-acyl-sn-glycerol-3-phosphate acyltransferase (1-18:0, 2-18:1), lipid particle (No2)
   0.00015579 prot_Q6CXK3 [cytoplasm] + pmet_r_2342 [lipid particle] -> CoA [lipid particle] + phosphatidate (1-18:0, 2-18:1) [lipid particle]
   Genes: Q6CXK3_KLULA

45. 1-acyl-sn-glycerol-3-phosphate acyltransferase (1-18:1, 2-18:1), lipid particle (arm)
   oleoyl-CoA + 1-acyl-sn-glycerol 3-phosphate (18:1) -> pmet_r_2343  (lipid particle)
   Genes: Q6CPY5_KLULA or Q6CXK3_KLULA

46. 1-acyl-sn-glycerol-3-phosphate acyltransferase (1-18:1, 2-18:1), lipid particle (No1)
   0.0037037 prot_Q6CPY5 [cytoplasm] + pmet_r_2343 [lipid particle] -> CoA [lipid particle] + phosphatidate (1-18:1, 2-18:1) [lipid particle]
   Genes: Q6CPY5_KLULA

47. 1-acyl-sn-glycerol-3-phosphate acyltransferase (1-18:1, 2-18:1), lipid particle (No2)
   0.00015579 prot_Q6CXK3 [cytoplasm] + pmet_r_2343 [lipid particle] -> CoA [lipid particle] + phosphatidate (1-18:1, 2-18:1) [lipid particle]
   Genes: Q6CXK3_KLULA

48. TAG lipase (1-16:0, 2-16:1, 3-16:0), lipid particle (arm)
   triglyceride (1-16:0, 2-16:1, 3-16:0) + H2O -> pmet_r_3264  (lipid particle)
   Genes: Q6CM48_KLULA or Q6CXK3_KLULA or Q6CX94_KLULA or Q6CU01_KLULA

49. TAG lipase (1-16:0, 2-16:1, 3-16:0), lipid particle (No1)
   pmet_r_3264 [lipid particle] + 0.00015579 prot_Q6CM48 [cytoplasm] -> H+ [lipid particle] + palmitate [lipid particle] + diglyceride (1-16:0, 2-16:1) [lipid particle]
   Genes: Q6CM48_KLULA

50. TAG lipase (1-16:0, 2-16:1, 3-16:0), lipid particle (No2)
   0.00015579 prot_Q6CXK3 [cytoplasm] + pmet_r_3264 [lipid particle] -> H+ [lipid particle] + palmitate [lipid particle] + diglyceride (1-16:0, 2-16:1) [lipid particle]
   Genes: Q6CXK3_KLULA

51. TAG lipase (1-16:0, 2-16:1, 3-16:0), lipid particle (No3)
   pmet_r_3264 [lipid particle] + 0.00015579 prot_Q6CX94 [cytoplasm] -> H+ [lipid particle] + palmitate [lipid particle] + diglyceride (1-16:0, 2-16:1) [lipid particle]
   Genes: Q6CX94_KLULA

52. TAG lipase (1-16:0, 2-16:1, 3-16:0), lipid particle (No4)
   pmet_r_3264 [lipid particle] + 0.00015579 prot_Q6CU01 [cytoplasm] -> H+ [lipid particle] + palmitate [lipid particle] + diglyceride (1-16:0, 2-16:1) [lipid particle]
   Genes: Q6CU01_KLULA

53. TAG lipase (1-16:0, 2-16:1, 3-16:1), lipid particle (arm)
   triglyceride (1-16:0, 2-16:1, 3-16:1) + H2O -> pmet_r_3265  (lipid particle)
   Genes: Q6CM48_KLULA or Q6CXK3_KLULA or Q6CX94_KLULA

54. TAG lipase (1-16:0, 2-16:1, 3-16:1), lipid particle (No1)
   0.00015579 prot_Q6CM48 [cytoplasm] + pmet_r_3265 [lipid particle] -> H+ [lipid particle] + palmitoleate [lipid particle] + diglyceride (1-16:0, 2-16:1) [lipid particle]
   Genes: Q6CM48_KLULA

55. TAG lipase (1-16:0, 2-16:1, 3-16:1), lipid particle (No2)
   0.00015579 prot_Q6CXK3 [cytoplasm] + pmet_r_3265 [lipid particle] -> H+ [lipid particle] + palmitoleate [lipid particle] + diglyceride (1-16:0, 2-16:1) [lipid particle]
   Genes: Q6CXK3_KLULA

56. TAG lipase (1-16:0, 2-16:1, 3-16:1), lipid particle (No3)
   0.00015579 prot_Q6CX94 [cytoplasm] + pmet_r_3265 [lipid particle] -> H+ [lipid particle] + palmitoleate [lipid particle] + diglyceride (1-16:0, 2-16:1) [lipid particle]
   Genes: Q6CX94_KLULA

57. TAG lipase (1-16:0, 2-16:1, 3-18:0), lipid particle (arm)
   triglyceride (1-16:0, 2-16:1, 3-18:0) + H2O -> pmet_r_3266  (lipid particle)
   Genes: Q6CM48_KLULA or Q6CXK3_KLULA or Q6CX94_KLULA

58. TAG lipase (1-16:0, 2-16:1, 3-18:0), lipid particle (No1)
   0.00015579 prot_Q6CM48 [cytoplasm] + pmet_r_3266 [lipid particle] -> H+ [lipid particle] + stearate [lipid particle] + diglyceride (1-16:0, 2-16:1) [lipid particle]
   Genes: Q6CM48_KLULA

59. TAG lipase (1-16:0, 2-16:1, 3-18:0), lipid particle (No2)
   0.00015579 prot_Q6CXK3 [cytoplasm] + pmet_r_3266 [lipid particle] -> H+ [lipid particle] + stearate [lipid particle] + diglyceride (1-16:0, 2-16:1) [lipid particle]
   Genes: Q6CXK3_KLULA

60. TAG lipase (1-16:0, 2-16:1, 3-18:0), lipid particle (No3)
   0.00015579 prot_Q6CX94 [cytoplasm] + pmet_r_3266 [lipid particle] -> H+ [lipid particle] + stearate [lipid particle] + diglyceride (1-16:0, 2-16:1) [lipid particle]
   Genes: Q6CX94_KLULA

61. TAG lipase (1-16:0, 2-16:1, 3-18:1), lipid particle (arm)
   triglyceride (1-16:0, 2-16:1, 3-18:1) + H2O -> pmet_r_3267  (lipid particle)
   Genes: Q6CM48_KLULA or Q6CXK3_KLULA or Q6CX94_KLULA

62. TAG lipase (1-16:0, 2-16:1, 3-18:1), lipid particle (No1)
   0.00015579 prot_Q6CM48 [cytoplasm] + pmet_r_3267 [lipid particle] -> H+ [lipid particle] + oleate [lipid particle] + diglyceride (1-16:0, 2-16:1) [lipid particle]
   Genes: Q6CM48_KLULA

63. TAG lipase (1-16:0, 2-16:1, 3-18:1), lipid particle (No2)
   0.00015579 prot_Q6CXK3 [cytoplasm] + pmet_r_3267 [lipid particle] -> H+ [lipid particle] + oleate [lipid particle] + diglyceride (1-16:0, 2-16:1) [lipid particle]
   Genes: Q6CXK3_KLULA

64. TAG lipase (1-16:0, 2-16:1, 3-18:1), lipid particle (No3)
   0.00015579 prot_Q6CX94 [cytoplasm] + pmet_r_3267 [lipid particle] -> H+ [lipid particle] + oleate [lipid particle] + diglyceride (1-16:0, 2-16:1) [lipid particle]
   Genes: Q6CX94_KLULA

65. TAG lipase (1-16:1, 2-16:1, 3-16:0), lipid particle (arm)
   triglyceride (1-16:1, 2-16:1, 3-16:0) + H2O -> pmet_r_3268  (lipid particle)
   Genes: Q6CM48_KLULA or Q6CXK3_KLULA or Q6CX94_KLULA

66. TAG lipase (1-16:1, 2-16:1, 3-16:0), lipid particle (No1)
   0.00015579 prot_Q6CM48 [cytoplasm] + pmet_r_3268 [lipid particle] -> H+ [lipid particle] + palmitate [lipid particle] + diglyceride (1-16:1, 2-16:1) [lipid particle]
   Genes: Q6CM48_KLULA

67. TAG lipase (1-16:1, 2-16:1, 3-16:0), lipid particle (No2)
   0.00015579 prot_Q6CXK3 [cytoplasm] + pmet_r_3268 [lipid particle] -> H+ [lipid particle] + palmitate [lipid particle] + diglyceride (1-16:1, 2-16:1) [lipid particle]
   Genes: Q6CXK3_KLULA

68. TAG lipase (1-16:1, 2-16:1, 3-16:0), lipid particle (No3)
   0.00015579 prot_Q6CX94 [cytoplasm] + pmet_r_3268 [lipid particle] -> H+ [lipid particle] + palmitate [lipid particle] + diglyceride (1-16:1, 2-16:1) [lipid particle]
   Genes: Q6CX94_KLULA

69. TAG lipase (1-16:1, 2-16:1, 3-16:1), lipid particle (arm)
   triglyceride (1-16:1, 2-16:1, 3-16:1) + H2O -> pmet_r_3269  (lipid particle)
   Genes: Q6CM48_KLULA or Q6CXK3_KLULA or Q6CX94_KLULA

70. TAG lipase (1-16:1, 2-16:1, 3-16:1), lipid particle (No1)
   0.00015579 prot_Q6CM48 [cytoplasm] + pmet_r_3269 [lipid particle] -> H+ [lipid particle] + palmitoleate [lipid particle] + diglyceride (1-16:1, 2-16:1) [lipid particle]
   Genes: Q6CM48_KLULA

71. TAG lipase (1-16:1, 2-16:1, 3-16:1), lipid particle (No2)
   0.00015579 prot_Q6CXK3 [cytoplasm] + pmet_r_3269 [lipid particle] -> H+ [lipid particle] + palmitoleate [lipid particle] + diglyceride (1-16:1, 2-16:1) [lipid particle]
   Genes: Q6CXK3_KLULA

72. TAG lipase (1-16:1, 2-16:1, 3-16:1), lipid particle (No3)
   0.00015579 prot_Q6CX94 [cytoplasm] + pmet_r_3269 [lipid particle] -> H+ [lipid particle] + palmitoleate [lipid particle] + diglyceride (1-16:1, 2-16:1) [lipid particle]
   Genes: Q6CX94_KLULA

73. TAG lipase (1-16:1, 2-16:1, 3-18:0), lipid particle (arm)
   triglyceride (1-16:1, 2-16:1, 3-18:0) + H2O -> pmet_r_3270  (lipid particle)
   Genes: Q6CM48_KLULA or Q6CXK3_KLULA or Q6CX94_KLULA

74. TAG lipase (1-16:1, 2-16:1, 3-18:0), lipid particle (No1)
   0.00015579 prot_Q6CM48 [cytoplasm] + pmet_r_3270 [lipid particle] -> H+ [lipid particle] + stearate [lipid particle] + diglyceride (1-16:1, 2-16:1) [lipid particle]
   Genes: Q6CM48_KLULA

75. TAG lipase (1-16:1, 2-16:1, 3-18:0), lipid particle (No2)
   0.00015579 prot_Q6CXK3 [cytoplasm] + pmet_r_3270 [lipid particle] -> H+ [lipid particle] + stearate [lipid particle] + diglyceride (1-16:1, 2-16:1) [lipid particle]
   Genes: Q6CXK3_KLULA

76. TAG lipase (1-16:1, 2-16:1, 3-18:0), lipid particle (No3)
   0.00015579 prot_Q6CX94 [cytoplasm] + pmet_r_3270 [lipid particle] -> H+ [lipid particle] + stearate [lipid particle] + diglyceride (1-16:1, 2-16:1) [lipid particle]
   Genes: Q6CX94_KLULA

77. TAG lipase (1-16:1, 2-16:1, 3-18:1), lipid particle (arm)
   triglyceride (1-16:1, 2-16:1, 3-18:1) + H2O -> pmet_r_3271  (lipid particle)
   Genes: Q6CM48_KLULA or Q6CXK3_KLULA or Q6CX94_KLULA

78. TAG lipase (1-16:1, 2-16:1, 3-18:1), lipid particle (No1)
   0.00015579 prot_Q6CM48 [cytoplasm] + pmet_r_3271 [lipid particle] -> H+ [lipid particle] + oleate [lipid particle] + diglyceride (1-16:1, 2-16:1) [lipid particle]
   Genes: Q6CM48_KLULA

79. TAG lipase (1-16:1, 2-16:1, 3-18:1), lipid particle (No2)
   0.00015579 prot_Q6CXK3 [cytoplasm] + pmet_r_3271 [lipid particle] -> H+ [lipid particle] + oleate [lipid particle] + diglyceride (1-16:1, 2-16:1) [lipid particle]
   Genes: Q6CXK3_KLULA

80. TAG lipase (1-16:1, 2-16:1, 3-18:1), lipid particle (No3)
   0.00015579 prot_Q6CX94 [cytoplasm] + pmet_r_3271 [lipid particle] -> H+ [lipid particle] + oleate [lipid particle] + diglyceride (1-16:1, 2-16:1) [lipid particle]
   Genes: Q6CX94_KLULA

81. TAG lipase (1-18:0, 2-16:1, 3-16:0), lipid particle (arm)
   triglyceride (1-18:0, 2-16:1, 3-16:0) + H2O -> pmet_r_3272  (lipid particle)
   Genes: Q6CM48_KLULA or Q6CXK3_KLULA or Q6CX94_KLULA

82. TAG lipase (1-18:0, 2-16:1, 3-16:0), lipid particle (No1)
   0.00015579 prot_Q6CM48 [cytoplasm] + pmet_r_3272 [lipid particle] -> H+ [lipid particle] + palmitate [lipid particle] + diglyceride (1-18:0, 2-16:1) [lipid particle]
   Genes: Q6CM48_KLULA

83. TAG lipase (1-18:0, 2-16:1, 3-16:0), lipid particle (No2)
   0.00015579 prot_Q6CXK3 [cytoplasm] + pmet_r_3272 [lipid particle] -> H+ [lipid particle] + palmitate [lipid particle] + diglyceride (1-18:0, 2-16:1) [lipid particle]
   Genes: Q6CXK3_KLULA

84. TAG lipase (1-18:0, 2-16:1, 3-16:0), lipid particle (No3)
   0.00015579 prot_Q6CX94 [cytoplasm] + pmet_r_3272 [lipid particle] -> H+ [lipid particle] + palmitate [lipid particle] + diglyceride (1-18:0, 2-16:1) [lipid particle]
   Genes: Q6CX94_KLULA

85. TAG lipase (1-18:0, 2-16:1, 3-16:1), lipid particle (arm)
   triglyceride (1-18:0, 2-16:1, 3-16:1) + H2O -> pmet_r_3273  (lipid particle)
   Genes: Q6CM48_KLULA or Q6CXK3_KLULA or Q6CX94_KLULA

86. TAG lipase (1-18:0, 2-16:1, 3-16:1), lipid particle (No1)
   0.00015579 prot_Q6CM48 [cytoplasm] + pmet_r_3273 [lipid particle] -> H+ [lipid particle] + palmitoleate [lipid particle] + diglyceride (1-18:0, 2-16:1) [lipid particle]
   Genes: Q6CM48_KLULA

87. TAG lipase (1-18:0, 2-16:1, 3-16:1), lipid particle (No2)
   0.00015579 prot_Q6CXK3 [cytoplasm] + pmet_r_3273 [lipid particle] -> H+ [lipid particle] + palmitoleate [lipid particle] + diglyceride (1-18:0, 2-16:1) [lipid particle]
   Genes: Q6CXK3_KLULA

88. TAG lipase (1-18:0, 2-16:1, 3-16:1), lipid particle (No3)
   0.00015579 prot_Q6CX94 [cytoplasm] + pmet_r_3273 [lipid particle] -> H+ [lipid particle] + palmitoleate [lipid particle] + diglyceride (1-18:0, 2-16:1) [lipid particle]
   Genes: Q6CX94_KLULA

89. TAG lipase (1-18:0, 2-16:1, 3-18:0), lipid particle (arm)
   triglyceride (1-18:0, 2-16:1, 3-18:0) + H2O -> pmet_r_3274  (lipid particle)
   Genes: Q6CM48_KLULA or Q6CXK3_KLULA or Q6CX94_KLULA

90. TAG lipase (1-18:0, 2-16:1, 3-18:0), lipid particle (No1)
   0.00015579 prot_Q6CM48 [cytoplasm] + pmet_r_3274 [lipid particle] -> H+ [lipid particle] + stearate [lipid particle] + diglyceride (1-18:0, 2-16:1) [lipid particle]
   Genes: Q6CM48_KLULA

91. TAG lipase (1-18:0, 2-16:1, 3-18:0), lipid particle (No2)
   0.00015579 prot_Q6CXK3 [cytoplasm] + pmet_r_3274 [lipid particle] -> H+ [lipid particle] + stearate [lipid particle] + diglyceride (1-18:0, 2-16:1) [lipid particle]
   Genes: Q6CXK3_KLULA

92. TAG lipase (1-18:0, 2-16:1, 3-18:0), lipid particle (No3)
   0.00015579 prot_Q6CX94 [cytoplasm] + pmet_r_3274 [lipid particle] -> H+ [lipid particle] + stearate [lipid particle] + diglyceride (1-18:0, 2-16:1) [lipid particle]
   Genes: Q6CX94_KLULA

93. TAG lipase (1-18:0, 2-16:1, 3-18:1), lipid particle (arm)
   triglyceride (1-18:0, 2-16:1, 3-18:1) + H2O -> pmet_r_3275  (lipid particle)
   Genes: Q6CM48_KLULA or Q6CXK3_KLULA or Q6CX94_KLULA

94. TAG lipase (1-18:0, 2-16:1, 3-18:1), lipid particle (No1)
   0.00015579 prot_Q6CM48 [cytoplasm] + pmet_r_3275 [lipid particle] -> H+ [lipid particle] + oleate [lipid particle] + diglyceride (1-18:0, 2-16:1) [lipid particle]
   Genes: Q6CM48_KLULA

95. TAG lipase (1-18:0, 2-16:1, 3-18:1), lipid particle (No2)
   0.00015579 prot_Q6CXK3 [cytoplasm] + pmet_r_3275 [lipid particle] -> H+ [lipid particle] + oleate [lipid particle] + diglyceride (1-18:0, 2-16:1) [lipid particle]
   Genes: Q6CXK3_KLULA

96. TAG lipase (1-18:0, 2-16:1, 3-18:1), lipid particle (No3)
   0.00015579 prot_Q6CX94 [cytoplasm] + pmet_r_3275 [lipid particle] -> H+ [lipid particle] + oleate [lipid particle] + diglyceride (1-18:0, 2-16:1) [lipid particle]
   Genes: Q6CX94_KLULA

97. TAG lipase (1-18:1, 2-16:1, 3-16:0), lipid particle (arm)
   triglyceride (1-18:1, 2-16:1, 3-16:0) + H2O -> pmet_r_3276  (lipid particle)
   Genes: Q6CM48_KLULA or Q6CXK3_KLULA or Q6CX94_KLULA

98. TAG lipase (1-18:1, 2-16:1, 3-16:0), lipid particle (No1)
   0.00015579 prot_Q6CM48 [cytoplasm] + pmet_r_3276 [lipid particle] -> H+ [lipid particle] + palmitate [lipid particle] + diglyceride (1-18:1, 2-16:1) [lipid particle]
   Genes: Q6CM48_KLULA

99. TAG lipase (1-18:1, 2-16:1, 3-16:0), lipid particle (No2)
   0.00015579 prot_Q6CXK3 [cytoplasm] + pmet_r_3276 [lipid particle] -> H+ [lipid particle] + palmitate [lipid particle] + diglyceride (1-18:1, 2-16:1) [lipid particle]
   Genes: Q6CXK3_KLULA

100. TAG lipase (1-18:1, 2-16:1, 3-16:0), lipid particle (No3)
   0.00015579 prot_Q6CX94 [cytoplasm] + pmet_r_3276 [lipid particle] -> H+ [lipid particle] + palmitate [lipid particle] + diglyceride (1-18:1, 2-16:1) [lipid particle]
   Genes: Q6CX94_KLULA

101. TAG lipase (1-18:1, 2-16:1, 3-16:1), lipid particle (arm)
   triglyceride (1-18:1, 2-16:1, 3-16:1) + H2O -> pmet_r_3277  (lipid particle)
   Genes: Q6CM48_KLULA or Q6CXK3_KLULA or Q6CX94_KLULA

102. TAG lipase (1-18:1, 2-16:1, 3-16:1), lipid particle (No1)
   0.00015579 prot_Q6CM48 [cytoplasm] + pmet_r_3277 [lipid particle] -> H+ [lipid particle] + palmitoleate [lipid particle] + diglyceride (1-18:1, 2-16:1) [lipid particle]
   Genes: Q6CM48_KLULA

103. TAG lipase (1-18:1, 2-16:1, 3-16:1), lipid particle (No2)
   0.00015579 prot_Q6CXK3 [cytoplasm] + pmet_r_3277 [lipid particle] -> H+ [lipid particle] + palmitoleate [lipid particle] + diglyceride (1-18:1, 2-16:1) [lipid particle]
   Genes: Q6CXK3_KLULA

104. TAG lipase (1-18:1, 2-16:1, 3-16:1), lipid particle (No3)
   0.00015579 prot_Q6CX94 [cytoplasm] + pmet_r_3277 [lipid particle] -> H+ [lipid particle] + palmitoleate [lipid particle] + diglyceride (1-18:1, 2-16:1) [lipid particle]
   Genes: Q6CX94_KLULA

105. TAG lipase (1-18:1, 2-16:1, 3-18:0), lipid particle (arm)
   triglyceride (1-18:1, 2-16:1, 3-18:0) + H2O -> pmet_r_3278  (lipid particle)
   Genes: Q6CM48_KLULA or Q6CXK3_KLULA or Q6CX94_KLULA

106. TAG lipase (1-18:1, 2-16:1, 3-18:0), lipid particle (No1)
   0.00015579 prot_Q6CM48 [cytoplasm] + pmet_r_3278 [lipid particle] -> H+ [lipid particle] + stearate [lipid particle] + diglyceride (1-18:1, 2-16:1) [lipid particle]
   Genes: Q6CM48_KLULA

107. TAG lipase (1-18:1, 2-16:1, 3-18:0), lipid particle (No2)
   0.00015579 prot_Q6CXK3 [cytoplasm] + pmet_r_3278 [lipid particle] -> H+ [lipid particle] + stearate [lipid particle] + diglyceride (1-18:1, 2-16:1) [lipid particle]
   Genes: Q6CXK3_KLULA

108. TAG lipase (1-18:1, 2-16:1, 3-18:0), lipid particle (No3)
   0.00015579 prot_Q6CX94 [cytoplasm] + pmet_r_3278 [lipid particle] -> H+ [lipid particle] + stearate [lipid particle] + diglyceride (1-18:1, 2-16:1) [lipid particle]
   Genes: Q6CX94_KLULA

109. TAG lipase (1-18:1, 2-16:1, 3-18:1), lipid particle (arm)
   triglyceride (1-18:1, 2-16:1, 3-18:1) + H2O -> pmet_r_3279  (lipid particle)
   Genes: Q6CM48_KLULA or Q6CXK3_KLULA or Q6CX94_KLULA

110. TAG lipase (1-18:1, 2-16:1, 3-18:1), lipid particle (No1)
   0.00015579 prot_Q6CM48 [cytoplasm] + pmet_r_3279 [lipid particle] -> H+ [lipid particle] + oleate [lipid particle] + diglyceride (1-18:1, 2-16:1) [lipid particle]
   Genes: Q6CM48_KLULA

111. TAG lipase (1-18:1, 2-16:1, 3-18:1), lipid particle (No2)
   0.00015579 prot_Q6CXK3 [cytoplasm] + pmet_r_3279 [lipid particle] -> H+ [lipid particle] + oleate [lipid particle] + diglyceride (1-18:1, 2-16:1) [lipid particle]
   Genes: Q6CXK3_KLULA

112. TAG lipase (1-18:1, 2-16:1, 3-18:1), lipid particle (No3)
   0.00015579 prot_Q6CX94 [cytoplasm] + pmet_r_3279 [lipid particle] -> H+ [lipid particle] + oleate [lipid particle] + diglyceride (1-18:1, 2-16:1) [lipid particle]
   Genes: Q6CX94_KLULA

113. TAG lipase (1-16:0, 2-18:1, 3-16:0), lipid particle (arm)
   triglyceride (1-16:0, 2-18:1, 3-16:0) + H2O -> pmet_r_3280  (lipid particle)
   Genes: Q6CM48_KLULA or Q6CXK3_KLULA or Q6CX94_KLULA

114. TAG lipase (1-16:0, 2-18:1, 3-16:0), lipid particle (No1)
   0.00015579 prot_Q6CM48 [cytoplasm] + pmet_r_3280 [lipid particle] -> H+ [lipid particle] + palmitate [lipid particle] + diglyceride (1-16:0, 2-18:1) [lipid particle]
   Genes: Q6CM48_KLULA

115. TAG lipase (1-16:0, 2-18:1, 3-16:0), lipid particle (No2)
   0.00015579 prot_Q6CXK3 [cytoplasm] + pmet_r_3280 [lipid particle] -> H+ [lipid particle] + palmitate [lipid particle] + diglyceride (1-16:0, 2-18:1) [lipid particle]
   Genes: Q6CXK3_KLULA

116. TAG lipase (1-16:0, 2-18:1, 3-16:0), lipid particle (No3)
   0.00015579 prot_Q6CX94 [cytoplasm] + pmet_r_3280 [lipid particle] -> H+ [lipid particle] + palmitate [lipid particle] + diglyceride (1-16:0, 2-18:1) [lipid particle]
   Genes: Q6CX94_KLULA

117. TAG lipase (1-16:0, 2-18:1, 3-16:1), lipid particle (arm)
   triglyceride (1-16:0, 2-18:1, 3-16:1) + H2O -> pmet_r_3281  (lipid particle)
   Genes: Q6CM48_KLULA or Q6CXK3_KLULA or Q6CX94_KLULA

118. TAG lipase (1-16:0, 2-18:1, 3-16:1), lipid particle (No1)
   0.00015579 prot_Q6CM48 [cytoplasm] + pmet_r_3281 [lipid particle] -> H+ [lipid particle] + palmitoleate [lipid particle] + diglyceride (1-16:0, 2-18:1) [lipid particle]
   Genes: Q6CM48_KLULA